RNA processing > pre-mRNA splicing > spliceosome-associated non-snRNP factor activities > splicing factor (NSR)
Elaeis guineensis, MapMan bin assignment (PLAZA 5.0)

Identifier: 16.2.6.6
Parent bin: RNA processing > pre-mRNA splicing > spliceosome-associated non-snRNP factor activities

Genes assigned to this bin (6):
p5.00_sc00016_p0172 p5.00_sc00001_p0033 p5.00_sc00039_p0114 p5.00_sc00001_p0032 p5.00_sc00053_p0001 p5.00_sc00002_p0310
